MapMan bin: Vesicle trafficking > post-Golgi trafficking > vesicle tethering > HOPS/CORVET tethering complexes > component VPS16/VCL1
Species: Oryza brachyantha
Database: MapMan bin assignment (PLAZA 5.0)
Identifier: 22.3.4.9.2
Parent bin: Vesicle trafficking > post-Golgi trafficking > vesicle tethering > HOPS/CORVET tethering complexes

Genes assigned to this bin (1):
- OB01G34960
